Organism: Miscanthus sinensis
Source: MapMan bin assignment (PLAZA 5.0)

Genes assigned to this bin (12):
Misin03G348500, Misin18G218500, Misin19G221100, MisinT027100, Misin11G207400, Misin02G345100, Misin01G245200, Misin04G395700, Misin02G236600, Misin12G209600, Misin01G362400, MisinT280400

MapMan bin: Vesicle trafficking > post-Golgi trafficking > vacuolar protein sorting > lytic vacuole sorting receptor (VSR)
Identifier: 22.3.3.1
Parent bin: Vesicle trafficking > post-Golgi trafficking > vacuolar protein sorting
